Flavobacterium sp. 25HG05S-40

Carbohydrate-active enzymes of this genome, by CAZy family (locus or protein name [GenBank protein]).
Taxonomy ID: 3458682
Lineage: cellular organisms; Bacteria; Pseudomonadati; FCB group; Bacteroidota/Chlorobiota group; Bacteroidota; Flavobacteriia; Flavobacteriales; Flavobacteriaceae; Flavobacterium; unclassified Flavobacterium
Glycoside Hydrolases (GH) in 38 proteins; GlycosylTransferases (GT) in 54 proteins; Carbohydrate Esterases (CE) in 4 proteins; Carbohydrate-Binding Modules (CBM) in 8 proteins

GH2 (2): ACULEU_02660 (GalA) [YAE89250.1]; ACULEU_12465 [YAE88223.1]
GH3 (2): ACULEU_06610 [YAE90006.1]; ACULEU_10255 (BglX) [YAE87800.1]
GH5 (2): ACULEU_10245 [YAE87798.1]; ACULEU_01875 [YAE89104.1]
GH13 (6): ACULEU_01955 [YAE89120.1]; ACULEU_09410 [YAE87643.1]; ACULEU_01965 [YAE89122.1]; ACULEU_04010 [YAE89514.1]; ACULEU_07020 [YAE90088.1]; ACULEU_09325 [YAE87635.1]
GH16 (2): ACULEU_07935 [YAE87365.1]; ACULEU_07970 [YAE87372.1]
GH17 (3): ACULEU_07945 [YAE87367.1]; ACULEU_07940 [YAE87366.1]; ACULEU_07955 [YAE87369.1]
GH20 (1): ACULEU_12480 [YAE88226.1]
GH23 (1): ACULEU_11200 [YAE87985.1]
GH23+CBM50+CBM50+CBM50+CBM50+CBM50 (1): ACULEU_00140 [YAE88775.1]
GH26 (1): ACULEU_10240 [YAE87797.1]
GH30 (1): ACULEU_07950 [YAE87368.1]
GH31 (2): ACULEU_01960 [YAE89121.1]; ACULEU_09310 [YAE87632.1]
GH53 (2): ACULEU_02670 [YAE89252.1]; ACULEU_02665 [YAE89251.1]
GH65 (1): ACULEU_01970 [YAE89123.1]
GH73 (1): ACULEU_03755 [YAE89464.1]
GH73+CBM50 (1): ACULEU_03125 [YAE89342.1]
GH92 (2): ACULEU_07025 [YAE90089.1]; ACULEU_00745 [YAE88891.1]
GH97 (1): ACULEU_08015 [YAE87381.1]
GH108 (1): ACULEU_13470 (fragment) [YAE88415.1]
GH149 (1): ACULEU_07960 [YAE87370.1]
GH171 (1): ACULEU_12160 [YAE90205.1]
GHnc (1): ACULEU_13405 [YAE88403.1]
GT2 (22): ACULEU_09800 [YAE87718.1]; ACULEU_04125 [YAE89537.1]; ACULEU_05020 (fragment) [YAE89701.1]; ACULEU_01415 [YAE90224.1]; ACULEU_01890 [YAE89107.1]; ACULEU_05105 [YAE89718.1]; ACULEU_05500 [YAE89792.1]; ACULEU_05110 [YAE89719.1]; ACULEU_04850 [YAE89668.1]; ACULEU_05495 [YAE89791.1]; ACULEU_11240 [YAE87993.1]; ACULEU_14200 [YAE88560.1]; ACULEU_08945 [YAE87561.1]; ACULEU_01730 [YAE89077.1]; ACULEU_15090 [YAE88736.1]; ACULEU_11920 [YAE88125.1]; ACULEU_07500 [YAE87279.1]; ACULEU_04865 [YAE89671.1]; ACULEU_04120 [YAE89536.1]; ACULEU_04500 [YAE89603.1]; ACULEU_05040 [YAE89705.1]; ACULEU_14230 [YAE88566.1]
GT4 (14): ACULEU_15020 [YAE88722.1]; ACULEU_05100 [YAE89717.1]; ACULEU_04945 [YAE89686.1]; ACULEU_05125 [YAE89722.1]; ACULEU_15040 [YAE88726.1]; ACULEU_15045 [YAE88727.1]; ACULEU_05120 [YAE89721.1]; ACULEU_06650 (BshA) [YAE90014.1]; ACULEU_04930 [YAE89684.1]; ACULEU_01870 [YAE89103.1]; ACULEU_10905 (GlgA) [YAE87926.1]; ACULEU_04110 [YAE89534.1]; ACULEU_05135 [YAE89724.1]; ACULEU_08800 [YAE87532.1]
GT5 (1): ACULEU_13270 (fragment) [YAE88378.1]
GT9 (1): ACULEU_14965 [YAE90213.1]
GT19 (1): ACULEU_02465 (LpxB) [YAE89213.1]
GT28 (1): ACULEU_02595 (MurG) [YAE89238.1]
GT30 (1): ACULEU_02120 [YAE89148.1]
GT51 (4): ACULEU_13130 (PbpC) [YAE88350.1]; ACULEU_14645 [YAE88649.1]; ACULEU_01070 [YAE88951.1]; ACULEU_00910 (MtgA) [YAE88921.1]
GT119 (2): ACULEU_02485 (RodA) [YAE89217.1]; ACULEU_02590 [YAE89237.1]
GTnc (7): ACULEU_05035 [YAE89704.1]; ACULEU_03830 [YAE89478.1]; ACULEU_08825 [YAE87537.1]; ACULEU_04105 [YAE89533.1]; ACULEU_05030 [YAE89703.1]; ACULEU_05025 [YAE89702.1]; ACULEU_01480 [YAE89029.1]
CE4 (1): ACULEU_13060 [YAE88337.1]
CE11 (1): ACULEU_07225 [YAE90128.1]
CE14 (1): ACULEU_10820 (Bshb1) [YAE87911.1]
CE20 (1): ACULEU_10260 [YAE87801.1]
CBM4 (1): ACULEU_07965 [YAE87371.1]
CBM48+GH13 (1): ACULEU_09315 (GlgB) [YAE87633.1]
CBM50+CBM50+CBM50+CBM50 (1): ACULEU_11505 [YAE88044.1]
CBM98+CBM48+GH13 (1): ACULEU_02010 [YAE89130.1]
CBM102 (1): ACULEU_07990 [YAE87376.1]